Organism: Mus musculus (translated from human by orthology)
Evidence: text mining, prediction, high-throughput screens or automatic expansion of pathway diagrams; not curated as such by hand

Text-mined or predicted regulation:
1. Transcription factors without a cited paper, each regulates transcription of [this gene product]: Ctcf, Egr1, Ets1, Hnf4a, Stat1, Znf263 [PAZAR, DoRothEA confidence D]; Deaf1, Elf1, Foxj2, Irf2, Neurod1, Srebf1, Srebf2, Thap1, Thap11, Zbtb7a [ReMap, DoRothEA confidence D]; Six5 [ENCODE-proximal, ReMap, DoRothEA confidence D]; Srf [ARACNe-GTEx, ReMap, DoRothEA confidence C]; Tfap2c [HOCOMOCO, JASPAR, PAZAR, DoRothEA confidence C]

Target: Ppp1r12c
Identifier: Q3UMT1
Protein name: Protein phosphatase 1 regulatory subunit 12C